Gut microbiome atlas model msp_0439: Citrate cycle (TCA cycle)
Organism: unclassified Alistipes (metagenomic species pangenome msp_0439)
4 reactions.
The model file names no subsystems; reactions are grouped by the subsystem or pathway that their identifiers have in BiGG, VMH, KEGG or MetaCyc, so a group may be only a fragment of its pathway.

- NAD + L-Malate <=> NADH + Oxaloacetate + H+ in the cytosol. (S)-malate:NAD+ oxidoreductase (EC 1.1.1.37), no gene assigned.
- ATP + Pyruvate + H2CO3 <=> ADP + Phosphate + Oxaloacetate + H+ in the cytosol. Pyruvate:carbon-dioxide ligase (ADP-forming) (EC 6.4.1.1), no gene assigned.
- Succinate + Q <=> Fumarate + QH2 in the cytosol. Succinate:ubiquinone oxidoreductase (EC 1.3.5.1), no gene assigned.
- CoA + 2-Oxoglutarate + 2 Oxidizedferredoxin => CO2 + 2 H+ + Succinyl-CoA + 2 Reducedferredoxin in the cytosol. 2-oxoglutarate:ferredoxin oxidoreductase (decarboxylating) (EC 1.2.7.3), no gene assigned.